Pathway: Glyoxylate and dicarboxylate metabolism - Candidatus Nitrosopumilus koreensis
KEGG pathway nkr00630
Organism: Candidatus Nitrosopumilus koreensis (Prokaryotes > Archaea > Nitrososphaerota > Nitrosopumilus)
The steps and any description are KEGG's general ones. This genome's genes are matched to them by orthology.
Class: Metabolism > Carbohydrate metabolism

Glyoxylate cycle (module M00012, partly present)
Step 1: Acetyl-CoA + Oxaloacetate <=> Citrate. Citrate + CoA <=> Acetyl-CoA + H2O + Oxaloacetate (R00351, EC 2.3.3.5). Catalysed by 2-methylcitrate synthase: NKOR_06540.
Step 2: Citrate <=> cis-Aconitate. Citrate <=> cis-Aconitate + H2O (R01325, EC 4.2.1.3). Catalysed by aconitate hydratase A / 2-methylisocitrate dehydratase: NKOR_08045.
Step 3: cis-Aconitate <=> Isocitrate. Isocitrate <=> cis-Aconitate + H2O (R01900, EC 4.2.1.3). Catalysed by aconitate hydratase A / 2-methylisocitrate dehydratase: NKOR_08045.
Step 4: Isocitrate => Glyoxylate. Reaction R00479. No gene is listed for this step.
Step 5: Acetyl-CoA + Glyoxylate => (S)-Malate. Reaction R00472 or R00473 then R10612. No gene is listed for this step.
Step 6: (S)-Malate <=> Oxaloacetate. (S)-Malate + NAD+ <=> Oxaloacetate + NADH + H+ (R00342, EC 1.1.1.37). Catalysed by malate dehydrogenase: NKOR_01540, NKOR_03485.

Propanoyl-CoA metabolism, propanoyl-CoA => succinyl-CoA (module M00741, partly present)
Step 1: Propanoyl-CoA => (S)-Methylmalonyl-CoA. Reaction R01859. No gene is listed for this step.
Step 2: (S)-Methylmalonyl-CoA => (R)-Methylmalonyl-CoA. (R)-Methylmalonyl-CoA <=> (S)-Methylmalonyl-CoA (R02765, EC 5.1.99.1). Catalysed by methylmalonyl-CoA/ethylmalonyl-CoA epimerase: NKOR_05400.
Step 3: (R)-Methylmalonyl-CoA <=> Succinyl-CoA (R00833, EC 5.4.99.2). Catalysed by methylmalonyl-CoA mutase, N-terminal domain: NKOR_05405; methylmalonyl-CoA mutase, C-terminal domain: NKOR_05425.

Further reactions
  Acetyl-CoA => Acetoacetyl-CoA. 2 Acetyl-CoA <=> CoA + Acetoacetyl-CoA (R00238, EC 2.3.1.9). Catalysed by acetyl-CoA C-acetyltransferase: NKOR_08875.
  (2S)-Ethylmalonyl-CoA <=> (2R)-Ethylmalonyl-CoA (R09979, EC 5.1.99.1). Catalysed by methylmalonyl-CoA/ethylmalonyl-CoA epimerase: NKOR_05400.
  2-Phosphoglycolate => Glycolate. 2-Phosphoglycolate + H2O <=> Glycolate + Orthophosphate (R01334, EC 3.1.3.18). Catalysed by phosphoglycolate phosphatase: NKOR_03530.
  Glyoxylate + L-Glutamate => 2-Oxoglutarate + Glycine. Glycine + 2-Oxoglutarate <=> Glyoxylate + L-Glutamate (R00372, EC 2.6.1.-). Catalysed by glyoxylate aminotransferase: NKOR_00680.
  Glyoxylate => Glycine. L-Alanine + Glyoxylate <=> Pyruvate + Glycine (R00369, EC 2.6.1.-). Catalysed by glyoxylate aminotransferase: NKOR_00680.
  Glycine => L-Serine. 5,10-Methylenetetrahydrofolate + Glycine + H2O <=> Tetrahydrofolate + L-Serine (R00945, EC 2.1.2.1). Catalysed by glycine hydroxymethyltransferase: glyA (NKOR_09535).
  L-Glutamate => L-Glutamine. ATP + L-Glutamate + Ammonia <=> ADP + Orthophosphate + L-Glutamine (R00253, EC 6.3.1.2). Catalysed by glutamine synthetase: NKOR_09425, NKOR_09520.
  Acetate => Acetyl-CoA. ATP + Acetate + CoA <=> AMP + Diphosphate + Acetyl-CoA (R00235, EC 6.2.1.1). Catalysed by acetyl-CoA synthetase: NKOR_03610, NKOR_04880.
  N-Formylderivatives => Formate. 10-Formyltetrahydrofolate + H2O <=> Formate + Tetrahydrofolate (R00944, EC 3.5.1.10). Catalysed by formyltetrahydrofolate deformylase: NKOR_00955.
